Organism: Marinobacter antarcticus. Proteins placed by automatic annotation (unreviewed entries).

Sub-pathway: D-alanine from L-alanine
Step 1 of 1: alanine racemase (EC 5.1.1.1). Genes: SAMN05216369_2926 (A0A1M6UVA7)
  L-alanine = D-alanine [RHEA:20249]

Pathway: D-alanine biosynthesis (amino-acid biosynthesis) in Marinobacter antarcticus.
